Organism: Fusarium culmorum. Proteins placed by automatic annotation (unreviewed entries).

Sub-pathway: succinate from succinyl-CoA (ligase route)
Step 1 of 1: succinate--CoA ligase (ADP-forming) (EC 6.2.1.5). Genes: FCULG_00010847 (A0A2T4GZD0)
  succinate + ATP + CoA = succinyl-CoA + ADP + phosphate [RHEA:17661]

Sub-pathway: fumarate from succinate (eukaryal route)
Step 1 of 1: succinate dehydrogenase (EC 1.3.5.1). Genes: FCULG_00001003 (A0A2T4GMG7), FCULG_00007960 (A0A2T4H456)
  a quinone + succinate = fumarate + a quinol [RHEA:40523]

Pathway: tricarboxylic acid cycle (carbohydrate metabolism) in Fusarium culmorum.
